Aminosugar metabolism in Mycoplasma hominis ATCC 27545
Subsystem of AGORA2 Mycoplasma hominis ATCC 27545, a genome-scale metabolic model of Mycoplasma hominis ATCC 27545, version 2.01. It holds 3 reactions and 2 genes.
Reactions are grouped by the subsystem they have in other AGORA2 strains.

reaction | equation | compartment | EC | gene rule | PMID
Phosphoacetylglucosamine Mutase | N-acetyl-D-glucosamine 6-phosphate(2-) ⇌ N-Acetyl-D-glucosamine 1-phosphate | cytoplasm | 5.4.2.3 | MLBD4_RS02430 or MLBD4_RS02430 | -
N-Acetylneuraminate 9-Phosphate Pyruvate-Lyase (Pyruvate-Phosphorylating) | N-acetyl-D-mannosamine 6-phosphate(2-) + H2O + Phosphoenolpyruvate → N-Acetylneuraminate 9-phosphate + phosphate | cytoplasm | 2.5.1.57 | metK | -
N-acetylneuraminate synthase | N-acetyl-D-mannosamine + H2O + Phosphoenolpyruvate → N-acetylneuraminate + phosphate | cytoplasm | 2.5.1.56, 4.1.3.19 | metK | -